Organism: Zea mays
Source: CornCyc table of 20230103 (computationally predicted pathway/genome database)

Reaction steps:
1. L-fucopyranose + ATP => β-L-fucose 1-phosphate + ADP + H+ (EC 2.7.1.52)
   enzyme: L-fucokinase, encoded by Zm00001eb001000
2. H+ + β-L-fucose 1-phosphate + GTP => GDP-β-L-fucose + diphosphate (EC 2.7.7.30)
   enzyme: GDP-L-fucose pyrophosphorylase, encoded by Zm00001eb001000

Genes (1): Zm00001eb001000

Pathway name: GDP-L-fucose biosynthesis II (from L-fucose)

Identifier: PWY-6
Synonyms: GDP-L-fucose biosynthesis (salvage pathway)
Pathway class: GDP-sugar Biosynthesis
Evidence in the reference record: author statement, experimental
References: PMID 5704313

Summary (from the reference record of this pathway):
General Information: L-Fucose is an important monosaccharide found in a diverse array of organisms. It is a carbohydrate component of bacterial lipopolysaccharides, mammalian and plant glycoproteins (such as the human antigenic glycoproteins or glycolipids of erythrocyte membranes) and various plant cell wall polysaccharides. It is found in xyloglucans and rhamnogalacturonans I and II. Fucosylation is performed by fucosyltransferases which require the activated form GDP-L-fucose (GDP-Fuc) as the donor substrate. The formation of UDP-Fuc occurs via two routes: a) a salvage pathway leading to the formation of UDP-Fuc from free L-fucose (this pathway), and b) a de novo synthesis route from GDP-D-mannose (GDP-L-fucose biosynthesis I (from GDP-D-mannose)). In plants, biosynthesis of GDP-L-fucose is thought to occur mainly through de novo synthesis. The primary role of the sugar salvage pathways is presumed to be in the recycling of sugars derived from the turnover of macromolecules such as polysaccharides, galactolipids and proteoglycans, which have sugar components. Although the presence of GDP-L-fucose pyrophosphorylase activity in sycamore cell cultures and corn roots has been suggested [PMID 5704313, 646802] no enzyme of this pathway have yet been described in plants.
